DUMP biosynthesis in Achromobacter insolitus

Class: Pyrimidine metabolism. Proteins placed by automatic annotation (unreviewed entries).

Sub-pathway: dUMP from dCTP (dUTP route)
Step 1 of 2: dCTP deaminase (EC 3.5.4.13). Genes: dcd (LMG6000_01166, A0A6S7F1X3)
  dCTP + H2O + H(+) = dUTP + NH4(+) [RHEA:22680]
